A KEGG organism pathway
Organism: Blattabacterium Cpu (Cryptocercus punctulatus) (Prokaryotes > Bacteria > Bacteroidota > Blattabacterium)
The steps and any description are KEGG's general ones. This genome's genes are matched to them by orthology.

Reactions:
* UDP-N-acetyl-alpha-D-glucosamine => UDP-N-acetyl-3-(1-carboxyvinyl)-D-glucosamine. Phosphoenolpyruvate + UDP-N-acetyl-alpha-D-glucosamine <=> UDP-N-acetyl-3-(1-carboxyvinyl)-D-glucosamine + Orthophosphate (R00660, EC 2.5.1.7). Catalysed by UDP-N-acetylglucosamine 1-carboxyvinyltransferase: murA (BLBCPU_127).
* UDP-N-acetyl-3-(1-carboxyvinyl)-D-glucosamine => UDP-N-acetylmuramate. UDP-N-acetylmuramate + NAD+ <=> UDP-N-acetyl-3-(1-carboxyvinyl)-D-glucosamine + NADH + H+ (R03191, EC 1.3.1.98). Catalysed by UDP-N-acetylmuramate dehydrogenase: murB (BLBCPU_354).
* UDP-N-acetylmuramate => UDP-N-acetylmuramoyl-L-alanine. ATP + UDP-N-acetylmuramate + L-Alanine <=> ADP + Orthophosphate + UDP-N-acetylmuramoyl-L-alanine (R03193, EC 6.3.2.8). Catalysed by UDP-N-acetylmuramate--alanine ligase: murC (BLBCPU_363).
* UDP-N-acetylmuramoyl-L-alanine => UDP-N-acetylmuramoyl-L-alanyl-D-glutamate. ATP + UDP-N-acetylmuramoyl-L-alanine + D-Glutamate <=> ADP + Orthophosphate + UDP-N-acetylmuramoyl-L-alanyl-D-glutamate (R02783, EC 6.3.2.9). Catalysed by UDP-N-acetylmuramoylalanine--D-glutamate ligase: murD (BLBCPU_366).
* UDP-N-acetylmuramoyl-L-alanyl-gamma-D-glutamyl-L-lysine + D-Alanyl-D-alanine => UDPMurNAc(oyl-L-Ala-D-gamma-Glu-L-Lys-D-Ala-D-Ala). ATP + UDP-N-acetylmuramoyl-L-alanyl-gamma-D-glutamyl-L-lysine + D-Alanyl-D-alanine <=> ADP + Orthophosphate + UDPMurNAc(oyl-L-Ala-D-gamma-Glu-L-Lys-D-Ala-D-Ala) (R04573, EC 6.3.2.10). Catalysed by UDP-N-acetylmuramoyl-tripeptide--D-alanyl-D-alanine ligase: murF (BLBCPU_092).
* UDPMurNAc(oyl-L-Ala-D-gamma-Glu-L-Lys-D-Ala-D-Ala) + di-trans,poly-cis-Undecaprenyl phosphate => MurAc(oyl-L-Ala-D-gamma-Glu-L-Lys-D-Ala-D-Ala)-diphospho-undecaprenol. UDPMurNAc(oyl-L-Ala-D-gamma-Glu-L-Lys-D-Ala-D-Ala) + di-trans,poly-cis-Undecaprenyl phosphate <=> UMP + MurAc(oyl-L-Ala-D-gamma-Glu-L-Lys-D-Ala-D-Ala)-diphospho-undecaprenol (R05629, EC 2.7.8.13). Catalysed by phospho-N-acetylmuramoyl-pentapeptide-transferase: mraY (BLBCPU_367).
* MurAc(oyl-L-Ala-D-gamma-Glu-L-Lys-D-Ala-D-Ala)-diphospho-undecaprenol => Undecaprenyl-diphospho-N-acetylmuramoyl-(N-acetylglucosamine)-L-alanyl-gamma-D-glutamyl-L-lysyl-D-alanyl-D-alanine. MurAc(oyl-L-Ala-D-gamma-Glu-L-Lys-D-Ala-D-Ala)-diphospho-undecaprenol + UDP-N-acetyl-alpha-D-glucosamine <=> Undecaprenyl-diphospho-N-acetylmuramoyl-(N-acetylglucosamine)-L-alanyl-gamma-D-glutamyl-L-lysyl-D-alanyl-D-alanine + UDP (R05662, EC 2.4.1.227). Catalysed by UDP-N-acetylglucosamine--N-acetylmuramyl-(pentapeptide) pyrophosphoryl-undecaprenol N-acetylglucosamine transferase: murG (BLBCPU_364).
* UDP-N-acetylmuramoyl-L-alanyl-D-glutamate => UDP-N-acetylmuramoyl-L-alanyl-gamma-D-glutamyl-meso-2,6-diaminopimelate. ATP + UDP-N-acetylmuramoyl-L-alanyl-D-glutamate + meso-2,6-Diaminoheptanedioate <=> ADP + Orthophosphate + UDP-N-acetylmuramoyl-L-alanyl-gamma-D-glutamyl-meso-2,6-diaminopimelate (R02788, EC 6.3.2.13). Catalysed by UDP-N-acetylmuramoyl-L-alanyl-D-glutamate--2,6-diaminopimelate ligase: murE (BLBCPU_368).
* UDP-N-acetylmuramoyl-L-alanyl-gamma-D-glutamyl-meso-2,6-diaminopimelate + D-Alanyl-D-alanine => UDP-N-acetylmuramoyl-L-alanyl-D-glutamyl-6-carboxy-L-lysyl-D-alanyl-D-alanine. ATP + UDP-N-acetylmuramoyl-L-alanyl-gamma-D-glutamyl-meso-2,6-diaminopimelate + D-Alanyl-D-alanine <=> ADP + Orthophosphate + UDP-N-acetylmuramoyl-L-alanyl-D-glutamyl-6-carboxy-L-lysyl-D-alanyl-D-alanine (R04617, EC 6.3.2.10). Catalysed by UDP-N-acetylmuramoyl-tripeptide--D-alanyl-D-alanine ligase: murF.
* UDP-N-acetylmuramoyl-L-alanyl-D-glutamyl-6-carboxy-L-lysyl-D-alanyl-D-alanine + di-trans,poly-cis-Undecaprenyl phosphate => Undecaprenyl-diphospho-N-acetylmuramoyl-L-alanyl-D-glutamyl-meso-2,6-diaminopimeloyl-D-alanyl-D-alanine. UDP-N-acetylmuramoyl-L-alanyl-D-glutamyl-6-carboxy-L-lysyl-D-alanyl-D-alanine + di-trans,poly-cis-Undecaprenyl phosphate <=> UMP + Undecaprenyl-diphospho-N-acetylmuramoyl-L-alanyl-D-glutamyl-meso-2,6-diaminopimeloyl-D-alanyl-D-alanine (R05630, EC 2.7.8.13). Catalysed by phospho-N-acetylmuramoyl-pentapeptide-transferase: mraY.
* Undecaprenyl-diphospho-N-acetylmuramoyl-L-alanyl-D-glutamyl-meso-2,6-diaminopimeloyl-D-alanyl-D-alanine => Undecaprenyl-diphospho-N-acetylmuramoyl-(N-acetylglucosamine)-L-alanyl-D-glutamyl-meso-2,6-diaminopimeloyl-D-alanyl-D-alanine. Undecaprenyl-diphospho-N-acetylmuramoyl-L-alanyl-D-glutamyl-meso-2,6-diaminopimeloyl-D-alanyl-D-alanine + UDP-N-acetyl-alpha-D-glucosamine <=> Undecaprenyl-diphospho-N-acetylmuramoyl-(N-acetylglucosamine)-L-alanyl-D-glutamyl-meso-2,6-diaminopimeloyl-D-alanyl-D-alanine + UDP (R05032, EC 2.4.1.227). Catalysed by UDP-N-acetylglucosamine--N-acetylmuramyl-(pentapeptide) pyrophosphoryl-undecaprenol N-acetylglucosamine transferase: murG.
* UDP-N-acetyl-3-(1-carboxyvinyl)-D-glucosamine => UDP-N-acetylmuramate. UDP-N-acetylmuramate + NADP+ <=> UDP-N-acetyl-3-(1-carboxyvinyl)-D-glucosamine + NADPH + H+ (R03192, EC 1.3.1.98). Catalysed by UDP-N-acetylmuramate dehydrogenase: murB.
* D-Alanine <=> D-Alanyl-D-alanine. ATP + 2 D-Alanine <=> ADP + Orthophosphate + D-Alanyl-D-alanine (R01150, EC 6.3.2.4). Catalysed by D-alanine-D-alanine ligase: ddl (BLBCPU_117).
* trans,trans-Farnesyl diphosphate => di-trans,poly-cis-Undecaprenyl diphosphate. trans,trans-Farnesyl diphosphate + 8 Isopentenyl diphosphate <=> di-trans,poly-cis-Undecaprenyl diphosphate + 8 Diphosphate (R06447, EC 2.5.1.31). Catalysed by undecaprenyl diphosphate synthase: BLBCPU_079.
* di-trans,poly-cis-Undecaprenyl diphosphate => di-trans,poly-cis-Undecaprenyl phosphate. di-trans,poly-cis-Undecaprenyl diphosphate + H2O <=> di-trans,poly-cis-Undecaprenyl phosphate + Orthophosphate (R05627, EC 3.6.1.27). Catalysed by undecaprenyl-diphosphatase: bacA (BLBCPU_342).

Other genes on the map:
* mrcA (BLBCPU_266): bifunctional transglycosylase/transpeptidase penicillin-binding protein [K05366; EC 2.4.99.28, 3.4.16.4]
* rodA (BLBCPU_365): rod-shape-determining protein RodA [K03588; EC 2.4.99.28]
* rodA (BLBCPU_005): rod shape-determining protein RodA [K05837; EC 2.4.99.28]
* mrdA (BLBCPU_004): penicillin-binding protein 2 [K05515; EC 3.4.16.4]
* ftsI (BLBCPU_369): penicillin-binding protein [K03587; EC 3.4.16.4]

This pathway is Peptidoglycan biosynthesis - Blattabacterium Cpu (Cryptocercus punctulatus).
KEGG pathway bcp00550
Class: Metabolism > Glycan biosynthesis and metabolism

Peptidoglycan is a macromolecule made of long aminosugar strands cross-linked by short peptides. It forms the cell wall in bacteria surrounding the cytoplasmic membrane. The glycan strands are typically comprised of repeating N-acetylglucosamine (GlcNAc) and N-acetylmuramic acid (MurNAc) disaccharides. Each MurNAc is linked to a peptide of three to five amino acid residues. Disaccharide subunits are first assembled on the cytoplasmic side of the bacterial membrane on a polyisoprenoid anchor (lipid I and II). Polymerization of disaccharide subunits by transglycosylases and cross-linking of glycan strands by transpeptidases occur on the other side of the membrane. Bacterial cell wall biosynthesis inhibitors form a major class of antibiotics.
